Organism: Genlisea aurea
Source: PlantRegMap
Method: promoter scan with the factor's binding motif, no further support

Genes with the motif in their promoter (162):
M569_00006, M569_00021, M569_00211, M569_00312, M569_00344, M569_00386, M569_00564, M569_00861, M569_00883, M569_00998, M569_01017, M569_01196, M569_01230, M569_01284, M569_01580, M569_01596, M569_01717, M569_01721, M569_01922, M569_02053, M569_02054, M569_02070, M569_02140, M569_02369, M569_02434,
M569_02723, M569_02732, M569_02901, M569_02948, M569_02955, M569_02961, M569_03115, M569_03116, M569_03308, M569_03594, M569_03595, M569_03861, M569_03876, M569_03904, M569_03909, M569_03948, M569_03949, M569_04084, M569_04119, M569_04197, M569_04241, M569_04250, M569_04261, M569_04272, M569_04373,
M569_04497, M569_04545, M569_04580, M569_04631, M569_04690, M569_04782, M569_05061, M569_05090, M569_05685, M569_05710, M569_05755, M569_06040, M569_06041, M569_06113, M569_06367, M569_06490, M569_06680, M569_06946, M569_06976, M569_07001, M569_07002, M569_07382, M569_07428, M569_07439, M569_07485,
M569_07591, M569_07783, M569_07828, M569_08088, M569_08154, M569_08237, M569_08291, M569_08310, M569_08331, M569_08377, M569_08431, M569_08457, M569_08511, M569_08627, M569_08714, M569_08899, M569_08962, M569_09051, M569_09174, M569_09198, M569_09241, M569_09574, M569_09735, M569_09818, M569_10063,
M569_10084, M569_10276, M569_10349, M569_10353, M569_10482, M569_10561, M569_10644, M569_10779, M569_10951, M569_11081, M569_11106, M569_11206, M569_11415, M569_11612, M569_11892, M569_11980, M569_12155, M569_12195, M569_12201, M569_12245, M569_12360, M569_12408, M569_12469, M569_12641, M569_12645,
M569_12804, M569_12851, M569_12883, M569_12884, M569_13422, M569_13525, M569_13614, M569_13632, M569_13725, M569_13777, M569_14430, M569_14482, M569_14554, M569_14732, M569_14735, M569_14853, M569_14870, M569_15019, M569_15123, M569_15252, M569_15406, M569_15712, M569_15713, M569_15725, M569_16002,
M569_16084, M569_16126, M569_16164, M569_16406, M569_16412, M569_16562, M569_16791, M569_17008, M569_17058, M569_17301, M569_17401, M569_17456

Regulon: M569_11500 targets
